modelHpoBIGG (hanpo-GEM): Biosynthesis of antibiotics (part 1 of 2)
Organism: Ogataea polymorpha
266 reactions and 204 genes.

reaction | equation | compartment | EC | gene rule | PMID
2-deoxy-D-arabino-heptulosonate 7-phosphate synthetase | D-erythrose 4-phosphate + H2O + phosphoenolpyruvate → 7-phospho-2-dehydro-3-deoxy-D-arabino-heptonic acid + phosphate | mitochondrion | 2.5.1.54 | Hanpo2_50451 or Hanpo2_82913 | -
2-oxo-4-methyl-3-carboxypentanoate decarboxylation | (2S)-2-isopropyl-3-oxosuccinate + H+ → 4-methyl-2-oxopentanoate + CO2 | cytoplasm | 2.6.1.42 | Hanpo2_15169 | -
4-methyl-2-oxopentanoate decarboxylase | 4-methyl-2-oxopentanoate + H+ → 3-methylbutanal + CO2 | cytoplasm | 4.1.1.- | Hanpo2_99052 | 12902239
aldehyde dehydrogenase (isoamyl alcohol, NAD) | 3-methylbutanal + H+ + NADH → isoamylol + NAD | cytoplasm | 1.1.1.-, 1.1.1.1, 1.1.1.284 | Hanpo2_15412 or Hanpo2_82460 or Hanpo2_97210 | 12702265
aldehyde dehydrogenase (isoamyl alcohol, NADP) | 3-methylbutanal + H+ + NADPH → isoamylol + NADP(+) | cytoplasm | 1.1.1.2 | Hanpo2_15478 or Hanpo2_15480 or Hanpo2_16382 or Hanpo2_16921 or Hanpo2_81378 | 11742541, 12423374
aldehyde dehydrogenase (acetaldehyde, NADP) | acetaldehyde + H2O + NADP(+) → acetate + 2 H+ + NADPH | cytoplasm | 1.2.1.4 | Hanpo2_16609 or Hanpo2_16656 or Hanpo2_16764 or Hanpo2_50694 or Hanpo2_92047 or Hanpo2_92307 or Hanpo2_94101 | 15256563
acetyl-CoA synthetase | acetate + ATP + CoA → acetyl-CoA + AMP + diphosphate | cytoplasm | 6.2.1.1 | Hanpo2_15301 or Hanpo2_15387 | 8910545
acetyl-CoA C-acetyltransferase | 2 acetyl-CoA ⇌ acetoacetyl-CoA + CoA | cytoplasm | 2.3.1.9 | Hanpo2_16634 | -
hydroxymethylglutaryl CoA synthase | acetoacetyl-CoA + acetyl-CoA + H2O → 3-hydroxy-3-methylglutaryl-CoA + CoA + H+ | cytoplasm | 2.3.3.10 | Hanpo2_16399 | -
hydroxymethylglutaryl CoA reductase | 3-hydroxy-3-methylglutaryl-CoA + 2 H+ + 2 NADPH → (R)-mevalonate + CoA + 2 NADP(+) | cytoplasm | 1.1.1.34 | Hanpo2_15791 | -
mevalonate kinase (atp) | (R)-mevalonate + ATP → (R)-5-phosphomevalonic acid + ADP + H+ | cytoplasm | 2.7.1.36 | Hanpo2_47169 | -
phosphomevalonate kinase | (R)-5-phosphomevalonic acid + ATP → (R)-5-diphosphomevalonic acid + ADP | cytoplasm | 2.7.4.2 | Hanpo2_88509 | -
mevalonate pyrophoshate decarboxylase | (R)-5-diphosphomevalonic acid + ATP → ADP + CO2 + isopentenyl diphosphate + phosphate | cytoplasm | 4.1.1.33 | Hanpo2_97594 | -
dimethylallyltranstransferase | isopentenyl diphosphate + prenyl diphosphate(3-) → diphosphate + geranyl diphosphate | cytoplasm | 2.5.1.1, 2.5.1.10 | Hanpo2_17093 | -
geranyltranstransferase | geranyl diphosphate + isopentenyl diphosphate → farnesyl diphosphate + diphosphate | cytoplasm | 2.5.1.1, 2.5.1.10 | Hanpo2_17093 | -
farnesyltranstransferase | farnesyl diphosphate + isopentenyl diphosphate → geranylgeranyl diphosphate + diphosphate | cytoplasm | 2.5.1.-, 2.5.1.1, 2.5.1.10, 2.5.1.29 | Hanpo2_10669 or Hanpo2_17093 | 7665600
squalene synthase | 2 farnesyl diphosphate + H+ + NADPH → 2 diphosphate + NADP(+) + squalene | cytoplasm | 2.5.1.21 | Hanpo2_17472 | -
aldehyde dehydrogenase (indole-3-acetaldehyde, NADP) | H2O + indol-3-ylacetaldehyde + NADP(+) → 2 H+ + indole-3-acetate + NADPH | cytoplasm | 1.2.1.4 | Hanpo2_16609 or Hanpo2_16656 or Hanpo2_16764 or Hanpo2_50694 or Hanpo2_92047 or Hanpo2_92307 or Hanpo2_94101 | -
C-3 sterol dehydrogenase | NADP(+) + zymosterol intermediate 1c → CO2 + H+ + NADPH + zymosterol intermediate 2 | cytoplasm | 1.1.1.170 | Hanpo2_95311 | 22194828
C-3 sterol keto reductase (zymosterol) | H+ + NADPH + zymosterol intermediate 2 → NADP(+) + zymosterol | cytoplasm | 1.1.1.270 | Hanpo2_94362 | -
glucose 6-phosphate dehydrogenase | D-glucose 6-phosphate + NADP(+) → 6-O-phosphono-D-glucono-1,5-lactone + H+ + NADPH | cytoplasm | 1.1.1.49 | Hanpo2_16324 | 2269430
6-phosphogluconolactonase | 6-O-phosphono-D-glucono-1,5-lactone + H2O → 6-phospho-D-gluconate + H+ | cytoplasm | 3.1.1.31 | Hanpo2_75091 or Hanpo2_91784 | 14454532
phosphogluconate dehydrogenase | 6-phospho-D-gluconate + NADP(+) → CO2 + D-ribulose 5-phosphate + NADPH | cytoplasm | 1.1.1.44 | Hanpo2_17455 | 24626
ribose-5-phosphate isomerase | D-ribulose 5-phosphate ⇌ ribose-5-phosphate | cytoplasm | 5.3.1.6 | Hanpo2_15401 or Hanpo2_6412 | 9763699
phosphopentomutase | alpha-D-ribose 1-phosphate(2-) ⇌ ribose-5-phosphate | cytoplasm | 5.4.2.2, 5.4.2.7 | Hanpo2_102034 or Hanpo2_75847 | -
phosphoribosylpyrophosphate synthetase | ATP + ribose-5-phosphate → AMP + H+ + PRPP | cytoplasm | 2.7.6.1 | (Hanpo2_91557 and Hanpo2_101532) or Hanpo2_101532 or Hanpo2_81312 or Hanpo2_82340 or Hanpo2_91557 | 10212224
anthranilate phosphoribosyltransferase | anthranilate + PRPP → diphosphate + N-(5-phospho-beta-D-ribosyl)anthranilate | cytoplasm | 2.4.2.18 | Hanpo2_77840 | -
phosphoribosylanthranilate isomerase | N-(5-phospho-beta-D-ribosyl)anthranilate → 1-(2-carboxyphenylamino)-1-deoxy-D-ribulose 5-phosphate | cytoplasm | 5.3.1.24 | Hanpo2_16316 or Hanpo2_81232 | 348687
indole-3-glycerol-phosphate synthase | 1-(2-carboxyphenylamino)-1-deoxy-D-ribulose 5-phosphate + H+ → 1-C-(indol-3-yl)glycerol 3-phosphate + CO2 + H2O | cytoplasm | 4.1.1.48, 4.1.3.27 | Hanpo2_16316 or Hanpo2_81232 | 6323449
tryptophan synthase (indoleglycerol phosphate) | 1-C-(indol-3-yl)glycerol 3-phosphate + L-serine → glyceraldehyde 3-phosphate + H2O + L-tryptophan | cytoplasm | 4.2.1.20 | Hanpo2_17363 | 6342605
fructose-bisphosphate aldolase | D-fructose 1,6-bisphosphate ⇌ dihydroxyacetone phosphate + glyceraldehyde 3-phosphate | cytoplasm | 4.1.2.13 | Hanpo2_100096 | 8435847
D-fructose 1-phosphate D-glyceraldehyde-3-phosphate-lyase | D-fructose 1-phosphate ⇌ D-glyceraldehyde + dihydroxyacetone phosphate | cytoplasm | 4.1.2.13 | Hanpo2_100096 | -
sedoheptulose 1,7-bisphosphate D-glyceraldehyde-3-phosphate-lyase | sedoheptulose 1,7-bisphosphate ⇌ D-erythrose 4-phosphate + dihydroxyacetone phosphate | cytoplasm | 4.1.2.13 | Hanpo2_100096 | -
3-deoxy-D-arabino-heptulosonate 7-phosphate synthetase | D-erythrose 4-phosphate + H2O + phosphoenolpyruvate → 7-phospho-2-dehydro-3-deoxy-D-arabino-heptonic acid + phosphate | cytoplasm | 2.5.1.54 | Hanpo2_50451 or Hanpo2_82913 | 2880280
3-dehydroquinate synthase | 7-phospho-2-dehydro-3-deoxy-D-arabino-heptonic acid → 3-dehydroquinate + phosphate | cytoplasm | 1.1.1.25, 2.5.1.19, 2.7.1.71, 4.2.1.10, 4.2.3.4 | Hanpo2_15984 | 6355828
3-dehydroquinate dehydratase | 3-dehydroquinate → 3-dehydroshikimate + H2O | cytoplasm | 1.1.1.25, 2.5.1.19, 2.7.1.71, 4.2.1.10, 4.2.3.4 | Hanpo2_15984 | -
shikimate dehydrogenase | 3-dehydroshikimate + H+ + NADPH → NADP(+) + shikimate | cytoplasm | 1.1.1.25, 2.5.1.19, 2.7.1.71, 4.2.1.10, 4.2.3.4 | Hanpo2_15984 | 6355828
isocitrate dehydrogenase (NADP) | isocitrate + NADP(+) ⇌ 2-oxoglutarate + CO2 + NADPH | cytoplasm | 1.1.1.42 | Hanpo2_16487 or Hanpo2_75230 | 9175438
2-aminoadipate transaminase | 2-oxoadipic acid + L-glutamate ⇌ 2-oxoglutarate + L-2-aminoadipate | cytoplasm | 2.6.1.39, 2.6.1.57, 2.6.1.7 | Hanpo2_100208 or Hanpo2_15646 or Hanpo2_17449 or Hanpo2_81781 or Hanpo2_98096 | 10714900, 19342587
aspartate transaminase | 2-oxoglutarate + L-aspartate ⇌ L-glutamate + oxaloacetate | cytoplasm | 2.6.1.1 | Hanpo2_15884 or Hanpo2_96725 | 1859361
malate dehydrogenase, cytoplasmic | (S)-malate + NAD ⇌ H+ + NADH + oxaloacetate | cytoplasm | 1.1.1.37 | Hanpo2_16957 or Hanpo2_83598 | 11914276
phosphoenolpyruvate carboxykinase | ATP + oxaloacetate → ADP + CO2 + phosphoenolpyruvate | cytoplasm | 4.1.1.49 | Hanpo2_9224 | -
3-phosphoshikimate 1-carboxyvinyltransferase | 3-phosphoshikimic acid + phosphoenolpyruvate → 5-O-(1-carboxyvinyl)-3-phosphoshikimic acid + phosphate | cytoplasm | 1.1.1.25, 2.5.1.19, 2.7.1.71, 4.2.1.10, 4.2.3.4 | Hanpo2_15984 | 6355828
chorismate synthase | 5-O-(1-carboxyvinyl)-3-phosphoshikimic acid → chorismate + phosphate | cytoplasm | 4.2.3.5 | Hanpo2_48315 | 8971708
anthranilate synthase | chorismate + L-glutamine → anthranilate + H+ + L-glutamate + pyruvate | cytoplasm | 4.1.3.27 | (Hanpo2_17033 and Hanpo2_16316) or (Hanpo2_17033 and Hanpo2_16316) or Hanpo2_81232 | 8001582
pyruvate decarboxylase | H+ + pyruvate → acetaldehyde + CO2 | cytoplasm | 4.1.1.-, 4.1.1.1, 4.1.1.43, 4.1.1.74 | Hanpo2_13455 or Hanpo2_95297 or Hanpo2_99052 | -
acetaldehyde condensation | 2 acetaldehyde → (R)-acetoin | cytoplasm | 4.1.1.-, 4.1.1.1, 4.1.1.43, 4.1.1.74 | Hanpo2_13455 or Hanpo2_95297 or Hanpo2_99052 | 12902239
pyruvate decarboxylase (acetoin-forming) | acetaldehyde + H+ + pyruvate → (R)-acetoin + CO2 | cytoplasm | 4.1.1.-, 4.1.1.1, 4.1.1.43, 4.1.1.74 | Hanpo2_13455 or Hanpo2_95297 or Hanpo2_99052 | 12902239
alcohol dehydrogenase, (acetaldehyde to ethanol) | acetaldehyde + H+ + NADH → ethanol + NAD | cytoplasm | 1.1.1.1 | Hanpo2_15412 or Hanpo2_82460 | 12499363
alcohol dehydrogenase (ethanol to acetaldehyde) | ethanol + NAD → acetaldehyde + H+ + NADH | cytoplasm | 1.1.1.1 | Hanpo2_15412 or Hanpo2_82460 | 12702265
phenylalanine transaminase | L-phenylalanine + pyruvate ⇌ keto-phenylpyruvate + L-alanine | cytoplasm | 2.6.1.57, 2.6.1.7 | Hanpo2_17449 or Hanpo2_98096 | 9491082, 9491083
phenylalanine transaminase | 2-oxoglutarate + L-phenylalanine ⇌ keto-phenylpyruvate + L-glutamate | cytoplasm | 2.6.1.39, 2.6.1.57 | Hanpo2_17449 or Hanpo2_98096 | 9491082, 9491083
tryptophan transaminase | keto-phenylpyruvate + L-tryptophan → indole-3-pyruvate + L-phenylalanine | cytoplasm | 2.6.1.57, 2.6.1.7 | Hanpo2_17449 or Hanpo2_98096 | 9491082, 9491083
indole-3-pyruvate decarboxylase | H+ + indole-3-pyruvate → CO2 + indol-3-ylacetaldehyde | cytoplasm | 4.1.1.-, 4.1.1.1, 4.1.1.43, 4.1.1.74 | Hanpo2_13455 or Hanpo2_95297 or Hanpo2_99052 | 12902239
aldehyde dehydrogenase (tryptophol, NAD) | H+ + indol-3-ylacetaldehyde + NADH → NAD + tryptophol | cytoplasm | 1.1.1.-, 1.1.1.1, 1.1.1.284 | Hanpo2_15412 or Hanpo2_82460 or Hanpo2_97210 | 12702265
glutamate 5-kinase | ATP + L-glutamate → ADP + L-gamma-glutamyl phosphate | cytoplasm | 2.7.2.11 | Hanpo2_44689 | -
glutamate-5-semialdehyde dehydrogenase | H+ + L-gamma-glutamyl phosphate + NADPH → L-glutamic 5-semialdehyde + NADP(+) + phosphate | cytoplasm | 1.2.1.41 | Hanpo2_16996 | -
prephenate dehydrogenase (NADP) | NADP(+) + prephenate → 3-(4-hydroxyphenyl)pyruvate + CO2 + NADPH | cytoplasm | 1.3.1.13 | Hanpo2_82973 | 2697638
tyrosine transaminase | 3-(4-hydroxyphenyl)pyruvate + L-glutamate ⇌ 2-oxoglutarate + L-tyrosine | cytoplasm | 2.6.1.39, 2.6.1.57 | Hanpo2_17449 or Hanpo2_98096 | 9491082, 9491083
glutamate synthase (NADH2) | 2-oxoglutarate + H+ + L-glutamine + NADH → 2 L-glutamate + NAD | cytoplasm | 1.4.1.14 | Hanpo2_16907 | 9657994
histidinol-phosphate transaminase | 3-(imidazol-4-yl)-2-oxopropyl dihydrogen phosphate + L-glutamate → 2-oxoglutarate + L-histidinol phosphate | cytoplasm | 2.6.1.9 | Hanpo2_102119 | -
isoleucine transaminase | 2-oxoglutarate + L-isoleucine ⇌ (S)-3-methyl-2-oxopentanoate + L-glutamate | cytoplasm | 2.6.1.42 | Hanpo2_15169 | 8798704
3-methyl-2-oxopentanoate decarboxylase | (S)-3-methyl-2-oxopentanoate + H+ → 2-methylbutanal + CO2 | cytoplasm | 4.1.1.-, 4.1.1.1, 4.1.1.43, 4.1.1.74 | Hanpo2_13455 or Hanpo2_95297 or Hanpo2_99052 | 12902239
aldehyde dehydrogenase (2-methylbutanol, NAD) | 2-methylbutanal + H+ + NADH → 2-methylbutanol + NAD | cytoplasm | 1.1.1.-, 1.1.1.1, 1.1.1.284 | Hanpo2_15412 or Hanpo2_82460 or Hanpo2_97210 | 12702265
aldehyde dehydrogenase (2-methylbutanol, NADP) | 2-methylbutanal + H+ + NADPH → 2-methylbutanol + NADP(+) | cytoplasm | 1.1.1.-, 1.1.1.2 | Hanpo2_15351 or Hanpo2_15478 or Hanpo2_15480 or Hanpo2_15489 or Hanpo2_15624 or Hanpo2_16382 or Hanpo2_16387 or Hanpo2_16921 or Hanpo2_17038 or Hanpo2_81143 or Hanpo2_81378 or Hanpo2_99946 | 12210903, 12423374
leucine transaminase | 2-oxoglutarate + L-leucine ⇌ 4-methyl-2-oxopentanoate + L-glutamate | cytoplasm | 2.6.1.42 | Hanpo2_15169 | 9748245
phosphoserine transaminase | 3-phospho-hydroxypyruvate + L-glutamate → 2-oxoglutarate + 3-phospho-serine | cytoplasm | 2.6.1.52 | Hanpo2_87507 | 8017107
L-erythro-4-hydroxyglutamate:2-oxoglutarate aminotransferase | 2-oxoglutarate + erythro-4-hydroxy-L-glutamic acid → 4-hydroxy-2-oxoglutarate + L-glutamate | cytoplasm | 2.6.1.1 | Hanpo2_15884 or Hanpo2_96725 | -
saccharopine dehydrogenase (NADP, L-glutamate forming) | H+ + L-allysine + L-glutamate + NADPH → H2O + L-saccharopine + NADP(+) | cytoplasm | 1.5.1.10 | Hanpo2_102122 or Hanpo2_77849 or Hanpo2_9342 | 3123231
saccharopine dehydrogenase (NAD, L-lysine forming) | H2O + L-saccharopine + NAD → 2-oxoglutarate + H+ + L-lysine + NADH | cytoplasm | 1.5.1.7 | Hanpo2_103592 | 3928261
ornithine transaminase | 2-oxoglutarate + ornithine → L-glutamate + L-glutamic 5-semialdehyde | cytoplasm | 2.6.1.13 | Hanpo2_100225 or Hanpo2_14125 or Hanpo2_17039 | -
valine transaminase | 2-oxoglutarate + L-valine ⇌ 3-methyl-2-oxobutanoate + L-glutamate | cytoplasm | 2.6.1.42 | Hanpo2_15169 | 9748245
3-methyl-2-oxobutanoate decarboxylase | 3-methyl-2-oxobutanoate + H+ → CO2 + isobutyraldehyde | cytoplasm | 4.1.1.-, 4.1.1.1, 4.1.1.43, 4.1.1.74 | Hanpo2_13455 or Hanpo2_95297 or Hanpo2_99052 | 12902239
aldehyde dehydrogenase (isobutyl alcohol, NAD) | H+ + isobutyraldehyde + NADH → isobutanol + NAD | cytoplasm | 1.1.1.-, 1.1.1.1, 1.1.1.284 | Hanpo2_15412 or Hanpo2_82460 or Hanpo2_97210 | 12702265
aldehyde dehydrogenase (isobutyl alcohol, NADP) | H+ + isobutyraldehyde + NADPH → isobutanol + NADP(+) | cytoplasm | 1.1.1.2 | Hanpo2_15478 or Hanpo2_15480 or Hanpo2_16382 or Hanpo2_16921 or Hanpo2_81378 | 11742541, 12423374
tryptophan transaminase | 2-oxoglutarate + L-tryptophan → indole-3-pyruvate + L-glutamate | cytoplasm | 2.6.1.39, 2.6.1.57 | Hanpo2_17449 or Hanpo2_98096 | 9491082, 9491083
phosphoserine phosphatase (L-serine) | 3-phospho-serine + H2O → L-serine + phosphate | cytoplasm | 3.1.3.3 | Hanpo2_15453 or Hanpo2_16553 | 1326413
cystathionine beta-synthase | L-homocysteine + L-serine → H2O + L-cystathionine | cytoplasm | 4.2.1.22 | Hanpo2_103496 or Hanpo2_23954 | 10766767
cystathionine g-lyase | H2O + L-cystathionine → 2-oxobutanoate + ammonium + L-cysteine | cytoplasm | 4.4.1.1 | Hanpo2_47169 | 1577698
cystathionine gamma-synthase | L-cysteine + O-acetyl-L-homoserine → acetate + H+ + L-cystathionine | cytoplasm | 2.5.1.48 | Hanpo2_15783 | 10821189
O-succinylhomoserine lyase (L-cysteine) | L-cysteine + O-succinyl-L-homoserine ⇌ H+ + L-cystathionine + succinate | cytoplasm | 4.4.1.1 | Hanpo2_15783 or Hanpo2_47169 | 8511969
glycine hydroxymethyltransferase | L-serine + THF ⇌ 5,10-methylenetetrahydrofolate + H2O + L-glycine | cytoplasm | 2.1.2.1 | Hanpo2_16103 or Hanpo2_24994 | 8852837
phosphoribosylglycinamidine synthetase | 5-phosphoribosylamine + ATP + L-glycine → 5-phospho-ribosyl-glycineamide + ADP + H+ + phosphate | cytoplasm | 6.3.3.1, 6.3.4.13 | Hanpo2_7687 | -
glycinamide ribotide transformylase | 10-formyl-THF + 5-phospho-ribosyl-glycineamide → 5'-phosphoribosyl-N-formylglycineamide + H+ + THF | cytoplasm | 2.1.2.2 | Hanpo2_16943 | -
5'-phosphoribosylformyl glycinamidine synthetase | 5'-phosphoribosyl-N-formylglycineamide + ATP + H2O + L-glutamine → 5'-phosphoribosyl-N-formylglycineamidine + ADP + H+ + L-glutamate + phosphate | cytoplasm | 6.3.5.3 | Hanpo2_84264 | -
phopshoribosylaminoimidazole synthetase | 5'-phosphoribosyl-N-formylglycineamidine + ATP → 5'-phosphoribosyl-5-aminoimidazole + ADP + 2 H+ + phosphate | cytoplasm | 6.3.3.1, 6.3.4.13 | Hanpo2_7687 | -
phosphoribosylaminoimidazolecarboxamide formyltransferase | 10-formyl-THF + AICAR ⇌ phosphoribosyl-formamido-carboxamide + THF | cytoplasm | 2.1.2.3, 3.5.4.10 | Hanpo2_15686 | -
inosine monophosphate cyclohydrolase | phosphoribosyl-formamido-carboxamide ⇌ H2O + IMP | cytoplasm | 2.1.2.3, 3.5.4.10 | Hanpo2_15686 | -
tyrosine transaminase | 3-(4-hydroxyphenyl)pyruvate + L-alanine ⇌ L-tyrosine + pyruvate | cytoplasm | 2.6.1.57, 2.6.1.7 | Hanpo2_17449 or Hanpo2_98096 | 9491082, 9491083
alanine glyoxylate aminotransferase | glyoxylate + L-alanine → L-glycine + pyruvate | cytoplasm | 2.6.1.44 | Hanpo2_99179 | -
chorismate mutase | chorismate → prephenate | cytoplasm | 5.4.99.5 | Hanpo2_16504 | 3027508
enolase | 2-phospho-D-glyceric acid ⇌ H2O + phosphoenolpyruvate | cytoplasm | 4.2.1.11 | Hanpo2_25347 | 7520111
pyruvate kinase | ADP + H+ + phosphoenolpyruvate → ATP + pyruvate | cytoplasm | 2.7.1.40 | Hanpo2_15725 | 6185493
shikimate kinase | ATP + shikimate → 3-phosphoshikimic acid + ADP + H+ | cytoplasm | 1.1.1.25, 2.5.1.19, 2.7.1.71, 4.2.1.10, 4.2.3.4 | Hanpo2_15984 | 6355828
transaldolase | glyceraldehyde 3-phosphate + sedoheptulose 7-phosphate ⇌ D-erythrose 4-phosphate + D-fructose 6-phosphate | cytoplasm | 2.2.1.2 | Hanpo2_17502 or Hanpo2_17504 | 8300619
transketolase 2 | D-erythrose 4-phosphate + D-xylulose 5-phosphate ⇌ D-fructose 6-phosphate + glyceraldehyde 3-phosphate | cytoplasm | 2.2.1.1 | Hanpo2_103232 or Hanpo2_16032 or Hanpo2_95557 | -
glucose-6-phosphate isomerase | D-glucose 6-phosphate ⇌ D-fructose 6-phosphate | cytoplasm | 5.3.1.9 | Hanpo2_15567 | 8435847
glutamine-fructose-6-phosphate transaminase | D-fructose 6-phosphate + L-glutamine → alpha-D-glucosamine 6-phosphate + L-glutamate | cytoplasm | 2.6.1.16 | Hanpo2_84591 | 2656689
phosphoglucosamine mutase | alpha-D-glucosamine 1-phosphate ⇌ alpha-D-glucosamine 6-phosphate | cytoplasm | 5.4.2.3 | Hanpo2_75900 | 8174553
mannose-6-phosphate isomerase | D-mannose 6-phosphate ⇌ D-fructose 6-phosphate | cytoplasm | 5.3.1.8 | Hanpo2_89623 | -
phosphofructokinase | ATP + D-fructose 6-phosphate → ADP + D-fructose 1,6-bisphosphate + H+ | cytoplasm | 2.7.1.11 | (Hanpo2_16992 and Hanpo2_15722) or Hanpo2_15722 or Hanpo2_16992 | 3007939
fructose-bisphosphatase | D-fructose 1,6-bisphosphate + H2O → D-fructose 6-phosphate + phosphate | cytoplasm | 3.1.3.11 | Hanpo2_16585 | -
glyceraldehyde-3-phosphate dehydrogenase | glyceraldehyde 3-phosphate + NAD + phosphate ⇌ 1,3-bisphospho-D-glycerate + H+ + NADH | cytoplasm | 1.2.1.12 | Hanpo2_89929 | 3905788
diphosphoglyceromutase | 1,3-bisphospho-D-glycerate ⇌ 2,3-bisphospho-D-glyceric acid + H+ | cytoplasm | 5.4.2.11 | Hanpo2_11645 or Hanpo2_82924 | 6313356
phosphoglycerate kinase | 1,3-bisphospho-D-glycerate + ADP ⇌ 3-phosphonato-D-glycerate(3-) + ATP | cytoplasm | 2.7.2.3 | Hanpo2_102344 | 6347186
phosphoglycerate dehydrogenase | 3-phosphonato-D-glycerate(3-) + NAD → 3-phospho-hydroxypyruvate + H+ + NADH | cytoplasm | 1.1.1.399, 1.1.1.95 | Hanpo2_17060 | 12525494
phosphoglycerate mutase | 3-phosphonato-D-glycerate(3-) ⇌ 2-phospho-D-glyceric acid | cytoplasm | 5.4.2.11 | Hanpo2_11645 or Hanpo2_15189 or Hanpo2_82924 | 3033435
transketolase 1 | D-xylulose 5-phosphate + ribose-5-phosphate ⇌ glyceraldehyde 3-phosphate + sedoheptulose 7-phosphate | cytoplasm | 2.2.1.1 | Hanpo2_103232 or Hanpo2_16032 or Hanpo2_95557 | 8268320
triose-phosphate isomerase | dihydroxyacetone phosphate ⇌ glyceraldehyde 3-phosphate | cytoplasm | 5.3.1.1 | Hanpo2_44849 | 6759603
phosphofructokinase (s7p) | ATP + sedoheptulose 7-phosphate → ADP + H+ + sedoheptulose 1,7-bisphosphate | cytoplasm | 2.7.1.11 | (Hanpo2_16992 and Hanpo2_15722) or Hanpo2_15722 or Hanpo2_16992 | -
sedoheptulose bisphosphatase | sedoheptulose 1,7-bisphosphate → phosphate + sedoheptulose 7-phosphate | cytoplasm | 3.1.3.37 | Hanpo2_98346 | 21663798, 22672422
phosphoribosylpyrophosphate amidotransferase | H2O + L-glutamine + PRPP → 5-phosphoribosylamine + diphosphate + L-glutamate | cytoplasm | 2.4.2.14 | Hanpo2_15618 | -
ribulose 5-phosphate 3-epimerase | D-ribulose 5-phosphate ⇌ D-xylulose 5-phosphate | cytoplasm | 5.1.3.1 | Hanpo2_48948 | 9032985
S-adenosyl-methionine delta-24-sterol-c-methyltransferase | S-adenosyl-L-methionine + zymosterol → fecosterol + H+ + S-adenosyl-L-homocysteine | cytoplasm | 2.1.1.41 | Hanpo2_98634 | -
C-8 sterol isomerase | fecosterol → episterol | cytoplasm | 5.-.-.- | Hanpo2_11793 | -
C-5 sterol desaturase | episterol + H+ + NADPH + oxygen → ergosta-5,7,24(28)-trien-3beta-ol + 2 H2O + NADP(+) | cytoplasm | 1.14.19.20 | Hanpo2_76469 | -
C-22 sterol desaturase (NADP) | ergosta-5,7,24(28)-trien-3beta-ol + H+ + NADPH + oxygen → ergosta-5,7,22,24(28)-tetraen-3beta-ol + 2 H2O + NADP(+) | cytoplasm | 1.14.19.41 | Hanpo2_98776 | -
isopentenyl-diphosphate D-isomerase | isopentenyl diphosphate ⇌ prenyl diphosphate(3-) | cytoplasm | 5.3.3.2 | Hanpo2_15154 | -
mevalonate kinase (ctp) | (R)-mevalonate + CTP → (R)-5-phosphomevalonic acid + CDP + H+ | cytoplasm | 2.7.1.36 | Hanpo2_47169 | -
nucleoside diphosphate kinase | ATP + CDP → ADP + CTP | cytoplasm | 2.7.4.6 | Hanpo2_16755 | -
mevalonate kinase (gtp) | (R)-mevalonate + GTP → (R)-5-phosphomevalonic acid + GDP + H+ | cytoplasm | 2.7.1.36 | Hanpo2_47169 | -
mevalonate kinase (UTP) | (R)-mevalonate + UTP → (R)-5-phosphomevalonic acid + H+ + UDP | cytoplasm | 2.7.1.36 | Hanpo2_47169 | -
homoserine O-trans-acetylase | acetyl-CoA + L-homoserine → CoA + O-acetyl-L-homoserine | cytoplasm | 2.3.1.31 | Hanpo2_15255 or Hanpo2_22750 | 16232856
acetyl-CoA C-acetyltransferase | 2 acetyl-CoA → acetoacetyl-CoA + CoA | cytoplasm | 2.3.1.9 | Hanpo2_16634 or Hanpo2_93183 | -
2-oxo-4-methyl-3-carboxypentanoate decarboxylation | (2S)-2-isopropyl-3-oxosuccinate + H+ → 4-methyl-2-oxopentanoate + CO2 | mitochondrion | 2.6.1.42 | Hanpo2_15169 | -
leucine transaminase | 2-oxoglutarate + L-leucine ⇌ 4-methyl-2-oxopentanoate + L-glutamate | mitochondrion | 2.6.1.42 | Hanpo2_15169 | 8798704
acteylornithine transaminase | 2-acetamido-5-oxopentanoate + L-glutamate → 2-oxoglutarate + N(2)-acetyl-L-ornithine | mitochondrion | 2.6.1.11 | Hanpo2_97907 | -
isoleucine transaminase | 2-oxoglutarate + L-isoleucine ⇌ (S)-3-methyl-2-oxopentanoate + L-glutamate | mitochondrion | 2.6.1.42 | Hanpo2_15169 | 8798704
aspartate transaminase | L-glutamate + oxaloacetate → 2-oxoglutarate + L-aspartate | mitochondrion | 2.6.1.1 | Hanpo2_15884 or Hanpo2_96725 | 1482685
L-erythro-4-hydroxyglutamate:2-oxoglutarate aminotransferase | 2-oxoglutarate + erythro-4-hydroxy-L-glutamic acid → 4-hydroxy-2-oxoglutarate + L-glutamate | mitochondrion | 2.6.1.1 | Hanpo2_15884 or Hanpo2_96725 | -